Protein biosynthesis > aminoacyl-tRNA synthetase activities > proline-tRNA ligase
Secale cereale, MapMan bin assignment (PLAZA 5.0)

Identifier: 17.2.17
Parent bin: Protein biosynthesis > aminoacyl-tRNA synthetase activities

Genes assigned to this bin (5):
GWHGASIY017200, GWHGASIY020722, GWHGASIY008247, GWHGASIY016708, GWHGASIY043026
